FAD biosynthesis in Brevundimonas vancanneytii

Class: Cofactor biosynthesis. Proteins placed by automatic annotation (unreviewed entries).

Sub-pathway: FAD from FMN
Step 1 of 1: FAD synthase (EC 2.7.7.2); riboflavin kinase (EC 2.7.1.26). Genes: ribF (NCTC9239_00562, A0A4P1JV27)
  FMN + ATP + H(+) = FAD + diphosphate [RHEA:17237]
  riboflavin + ATP = FMN + ADP + H(+) [RHEA:14357]
